Pathway: Exopolysaccharide biosynthesis - Polaribacter batillariae
KEGG pathway pbat00543
Organism: Polaribacter batillariae (Prokaryotes > Bacteria > Bacteroidota > Polaribacter)
Derived from the reference map by orthology, which does not show that the pathway is active here.
Class: Metabolism > Glycan biosynthesis and metabolism

Genes
  JL193_08540: glycosyltransferase [K03208]
  JL193_08535: putative colanic acid biosynthesis acetyltransferase [K03818; EC 2.3.1.-]
  JL193_12270: serine acetyltransferase [K00640; EC 2.3.1.30]
  JL193_16100: serine acetyltransferase [K00640; EC 2.3.1.30]
